Pyrimidine metabolism - Microbulbifer pacificus
KEGG pathway mpaf00240
Organism: Microbulbifer pacificus (Prokaryotes > Bacteria > other Gammaproteobacteria > Microbulbifer)
Genes are placed on KEGG's reference pathway by orthology. The organism may not use every step.
Class: Metabolism > Nucleotide metabolism

[Pyrimidine ribonucleotide biosynthesis, UMP => UDP/UTP,CDP/CTP (module M00052, complete in this genome)]
1) UMP <=> UDP. ATP + UMP <=> ADP + UDP (R00158, EC 2.7.4.22). Catalysed by uridylate kinase: pyrH (R5R33_03540).
2) UDP <=> UTP. ATP + UDP <=> ADP + UTP (R00156, EC 2.7.4.6). Catalysed by nucleoside-diphosphate kinase: ndk (R5R33_04575).
3) UTP => CTP. ATP + UTP + Ammonia <=> ADP + Orthophosphate + CTP (R00571, EC 6.3.4.2). Catalysed by CTP synthase: R5R33_15725. Alternatively: ATP + UTP + L-Glutamine + H2O <=> ADP + Orthophosphate + CTP + L-Glutamate (R00573, EC 6.3.4.2). Catalysed by CTP synthase: R5R33_15725.
4) CTP <=> CDP. ATP + CDP <=> ADP + CTP (R00570, EC 2.7.4.6). Catalysed by nucleoside-diphosphate kinase: ndk.

[Deoxyribonucleotide biosynthesis, ADP/GDP/CDP/UDP => dATP/dGTP/dCTP/dUTP (module M00053, complete in this genome)]
1) ADP => dADP. dADP + Thioredoxin disulfide + H2O <=> Thioredoxin + ADP (R02017, EC 1.17.4.1). Catalysed by ribonucleoside-diphosphate reductase alpha chain: R5R33_04990, R5R33_04200; ribonucleoside-diphosphate reductase beta chain: R5R33_04205.
2) dADP => dATP. ATP + dADP <=> ADP + dATP (R01137, EC 2.7.4.6). Catalysed by nucleoside-diphosphate kinase: ndk.
3) New starting compound: GDP => dGDP. dGDP + Thioredoxin disulfide + H2O <=> GDP + Thioredoxin (R02019, EC 1.17.4.1). Catalysed by ribonucleoside-diphosphate reductase alpha chain: R5R33_04990, R5R33_04200; ribonucleoside-diphosphate reductase beta chain: R5R33_04205.
4) dGDP => dGTP. ATP + dGDP <=> ADP + dGTP (R01857, EC 2.7.4.6). Catalysed by nucleoside-diphosphate kinase: ndk.
5) New starting compound: CDP => dCDP. dCDP + Thioredoxin disulfide + H2O <=> Thioredoxin + CDP (R02024, EC 1.17.4.1). Catalysed by ribonucleoside-diphosphate reductase alpha chain: R5R33_04990, R5R33_04200; ribonucleoside-diphosphate reductase beta chain: R5R33_04205.
6) dCDP <=> dCTP. ATP + dCDP <=> ADP + dCTP (R02326, EC 2.7.4.6). Catalysed by nucleoside-diphosphate kinase: ndk.
7) New starting compound: UDP => dUDP. dUDP + Thioredoxin disulfide + H2O <=> Thioredoxin + UDP (R02018, EC 1.17.4.1). Catalysed by ribonucleoside-diphosphate reductase alpha chain: R5R33_04990, R5R33_04200; ribonucleoside-diphosphate reductase beta chain: R5R33_04205.
8) dUDP <=> dUTP. ATP + dUDP <=> ADP + dUTP (R02331, EC 2.7.4.6). Catalysed by nucleoside-diphosphate kinase: ndk.

[De novo pyrimidine biosynthesis, glutamine (+ PRPP) => UMP (module M00051, partly present)]
1) L-Glutamine => Carbamoyl phosphate. 2 ATP + L-Glutamine + HCO3- + H2O <=> 2 ADP + Orthophosphate + L-Glutamate + Carbamoyl phosphate (R00575, EC 6.3.5.5). Catalysed by carbamoyl-phosphate synthase large subunit: carB (R5R33_13020); carbamoyl-phosphate synthase small subunit: carA (R5R33_13015).
2) Carbamoyl phosphate => N-Carbamoyl-L-aspartate. Carbamoyl phosphate + L-Aspartate <=> Orthophosphate + N-Carbamoyl-L-aspartate (R01397, EC 2.1.3.2). Catalysed by aspartate carbamoyltransferase catalytic subunit: R5R33_14120.
3) N-Carbamoyl-L-aspartate <=> (S)-Dihydroorotate. (S)-Dihydroorotate + H2O <=> N-Carbamoyl-L-aspartate (R01993, EC 3.5.2.3). Catalysed by dihydroorotase: pyrC (R5R33_03255).
4) (S)-Dihydroorotate <=> Orotate. (S)-Dihydroorotate + Fumarate <=> Orotate + Succinate (R01867, EC 1.3.98.1). Catalysed by dihydroorotate dehydrogenase (fumarate): R5R33_08120. Alternatively: (S)-Dihydroorotate + Quinone <=> Orotate + Hydroquinone (R01868, EC 1.3.5.2). Catalysed by dihydroorotate dehydrogenase: R5R33_17225.
5) Orotate + 5-Phospho-alpha-D-ribose 1-diphosphate <=> Orotidine 5'-phosphate. Orotidine 5'-phosphate + Diphosphate <=> Orotate + 5-Phospho-alpha-D-ribose 1-diphosphate (R01870, EC 2.4.2.10). Catalysed by orotate phosphoribosyltransferase: pyrE (R5R33_09985).
6) Orotidine 5'-phosphate => UMP. Orotidine 5'-phosphate <=> UMP + CO2 (R00965, EC 4.1.1.23). Catalysed by orotidine-5'-phosphate decarboxylase: pyrF (R5R33_02280).

[Pyrimidine deoxyribonucleotide biosynthesis, UDP => dTTP (module M00938, partly present)]
1) UDP => dUDP. Reaction R02018 (R5R33_04990, R5R33_04200, R5R33_04205), as in step 7 of module M00053.
2) dUDP <=> dUTP. Reaction R02331 (ndk), as in step 8 of module M00053.
3) dUTP => dUMP. Reaction R02100. No gene is listed for this step.
4) dUMP => dTMP. dUMP + 5,10-Methylenetetrahydrofolate <=> Dihydrofolate + dTMP (R02101, EC 2.1.1.45). Catalysed by thymidylate synthase: R5R33_11975.
5) dTMP => dTDP. ATP + dTMP <=> ADP + dTDP (R02094, EC 2.7.4.9). Catalysed by dTMP kinase: tmk (R5R33_00765).
6) dTDP <=> dTTP. ATP + dTDP <=> ADP + dTTP (R02093, EC 2.7.4.6). Catalysed by nucleoside-diphosphate kinase: ndk.

[Further reactions]
  3-Ureidopropionate => beta-Alanine. 3-Ureidopropionate + H2O <=> beta-Alanine + CO2 + Ammonia (R00905, EC 3.5.1.6). Catalysed by beta-ureidopropionase / N-carbamoyl-L-amino-acid hydrolase: R5R33_09330.
  (R)-3-Ureidoisobutyrate => (R)-3-Amino-2-methylpropanoate. (R)-3-Ureidoisobutyrate + H2O <=> (R)-3-Amino-2-methylpropanoate + CO2 + Ammonia (R04666, EC 3.5.1.6). Catalysed by beta-ureidopropionase / N-carbamoyl-L-amino-acid hydrolase: R5R33_09330.
  UMP => Uridine. UMP + H2O <=> Uridine + Orthophosphate (R00963, EC 3.1.3.5). Catalysed by 5'-nucleotidase: R5R33_00680.
  UMP => Uracil. UMP + H2O <=> Uracil + D-Ribose 5-phosphate (R12955, EC 3.2.2.10). Catalysed by pyrimidine/purine-5'-nucleotide nucleosidase: ppnN (R5R33_16210).
  dUMP => dUDP. ATP + dUMP <=> ADP + dUDP (R02098, EC 2.7.4.9). Catalysed by dTMP kinase: tmk.
  dUMP => Deoxyuridine. dUMP + H2O <=> Deoxyuridine + Orthophosphate (R02102, EC 3.1.3.5). Catalysed by 5'-nucleotidase: R5R33_00680.
  Deoxyuridine <=> Uracil. Deoxyuridine + Orthophosphate <=> Uracil + 2-Deoxy-D-ribose 1-phosphate (R02484, EC 2.4.2.4). Catalysed by thymidine phosphorylase: R5R33_15235.
  dTMP => Thymidine. dTMP + H2O <=> Thymidine + Orthophosphate (R01569, EC 3.1.3.5). Catalysed by 5'-nucleotidase: R5R33_00680.
  dTMP => Thymine. dTMP + H2O <=> Thymine + 2-Deoxy-D-ribose 1-phosphate (R12956, EC 3.2.2.10). Catalysed by pyrimidine/purine-5'-nucleotide nucleosidase: ppnN.
  Thymidine <=> Thymine + 2-Deoxy-D-ribose 1-phosphate. Thymidine + Orthophosphate <=> Thymine + 2-Deoxy-D-ribose 1-phosphate (R01570, EC 2.4.2.4). Catalysed by thymidine phosphorylase: R5R33_15235.
  dTTP => dTMP. dTTP + H2O <=> dTMP + Diphosphate (R11323, EC 3.6.1.9, 3.6.1.-). Catalysed by nucleoside triphosphate diphosphatase: mazG (R5R33_02595); nucleoside triphosphate pyrophosphatase: R5R33_14375.
  UTP => UMP. UTP + H2O <=> UMP + Diphosphate (R00662, EC 3.6.1.9, 3.6.1.-). Catalysed by nucleoside triphosphate diphosphatase: mazG; nucleoside triphosphate pyrophosphatase: R5R33_14375.
  CTP => CMP. CTP + H2O <=> CMP + Diphosphate (R00515, EC 3.6.1.9, 3.6.1.-). Catalysed by nucleoside triphosphate diphosphatase: mazG; nucleoside triphosphate pyrophosphatase: R5R33_14375.
  CMP => Cytosine. CMP + H2O <=> Cytosine + D-Ribose 5-phosphate (R00510, EC 3.2.2.10). Catalysed by pyrimidine/purine-5'-nucleotide nucleosidase: ppnN.
  Cytosine => Uracil. Cytosine + H2O <=> Uracil + Ammonia (R00974, EC 3.5.4.1). Catalysed by cytosine/creatinine deaminase: R5R33_04230.
  CMP => Cytidine. CMP + H2O <=> Cytidine + Orthophosphate (R00511, EC 3.1.3.5). Catalysed by 5'-nucleotidase: R5R33_00680.
  CMP <=> CDP. ATP + CMP <=> ADP + CDP (R00512, EC 2.7.4.25). Catalysed by CMP/dCMP kinase: cmk (R5R33_02305).
  dCMP => Deoxycytidine. dCMP + H2O <=> Deoxycytidine + Orthophosphate (R01664, EC 3.1.3.5). Catalysed by 5'-nucleotidase: R5R33_00680.
  dCMP <=> dCDP. ATP + dCMP <=> ADP + dCDP (R01665, EC 2.7.4.25). Catalysed by CMP/dCMP kinase: cmk.
  2'-Deoxy-5-hydroxymethylcytidine-5'-diphosphate => 2'-Deoxy-5-hydroxymethylcytidine-5'-triphosphate. 2'-Deoxy-5-hydroxymethylcytidine-5'-diphosphate + ATP <=> 2'-Deoxy-5-hydroxymethylcytidine-5'-triphosphate + ADP (R00139, EC 2.7.4.6). Catalysed by nucleoside-diphosphate kinase: ndk.
  dCTP => dUTP. dCTP + H2O <=> dUTP + Ammonia (R02325, EC 3.5.4.13). Catalysed by dCTP deaminase: dcd (R5R33_04440).
  5-Methylcytosine => Thymine. 5-Methylcytosine + H2O <=> Thymine + Ammonia (R01411, EC 3.5.4.1). Catalysed by cytosine/creatinine deaminase: R5R33_04230.

[Modules complete in this genome]
  Pyrimidine ribonucleotide biosynthesis, UMP => UDP/UTP,CDP/CTP (M00052)
  Deoxyribonucleotide biosynthesis, ADP/GDP/CDP/UDP => dATP/dGTP/dCTP/dUTP (M00053)
